Riboflavin metabolism in Selenomonadaceae bacterium UBA2829 (metagenomic species pangenome msp_0994)
Subsystem of Gut microbiome atlas model msp_0994, a genome-scale metabolic model of Selenomonadaceae bacterium UBA2829 (metagenomic species pangenome msp_0994). It holds 11 reactions.
The model file names no subsystems; reactions are grouped by the subsystem or pathway that their identifiers have in BiGG, VMH, KEGG or MetaCyc, so a group may be only a fragment of its pathway.

- 3 H2O + GTP => PPi + Formate + H+ + 2,5-Diamino-6-(5'-phosphoribosylamino)-4-pyrimidineone in the cytosol. GTP 7,8-8,9-dihydrolase (pyrophosphate-forming) (EC 3.5.4.25), no gene assigned.
- H2O + H+ + 2,5-Diamino-6-(5'-phosphoribosylamino)-4-pyrimidineone => NH3 + 5-Amino-6--5-phosphoribosylaminouracil in the cytosol. 2,5-Diamino-6-hydroxy-4-(5-phosphoribosylamino)-pyrimidine (EC 3.5.4.26), no gene assigned.
- NADPH + H+ + 5-Amino-6--5-phosphoribosylaminouracil => NADP + 5-Amino-6--5-phosphoribitylaminouracil in the cytosol. 5-amino-6-(5-phosphoribitylamino)uracil:NADP+ 1'-oxidoreductase (EC 1.1.1.193), no gene assigned.
- H2O + 5-Amino-6--5-phosphoribitylaminouracil => Phosphate + H+ + 4--1-D-Ribitylamino-5-aminouracil in the cytosol. pyrimidine phosphatase (EC 3.1.3.-), no gene assigned.
- 4--1-D-Ribitylamino-5-aminouracil + 3-4-dihydroxy-2-butanone4-phosphate <=> 2 H2O + Phosphate + H+ + 6-7-Dimethyl-8--1-D-ribityllumazine in the cytosol. 6,7-Dimethyl-8-(1-D-ribityl)lumazine:6,7-dimethyl-8-(1-D-ribityl) (EC 2.5.1.9), no gene assigned.
- 2 6-7-Dimethyl-8--1-D-ribityllumazine => Riboflavin + 4--1-D-Ribitylamino-5-aminouracil in the cytosol. 6,7-Dimethyl-8-(1-D-ribityl)lumazine:6,7-dimethyl-8-(1-D-ribityl) (EC 2.5.1.9), no gene assigned.
- ATP + Riboflavin => ADP + FMN in the cytosol. ATP:riboflavin 5'-phosphotransferase (EC 2.7.1.26), no gene assigned.
- AMP + FMN => H2O + FAD in the cytosol. FAD nucleotidohydrolase (EC 3.6.1.9, 3.6.1.18), no gene assigned.
- ATP + FMN => PPi + FAD in the cytosol. ATP:FMN adenylyltransferase (EC 2.7.7.2), no gene assigned.
- H2O + FMN => Phosphate + H+ + Riboflavin in the cytosol. Riboflavin-5-phosphate phosphohydrolase (acid optimum) (EC 3.1.3.2), no gene assigned.
- D-Ribulose5-phosphate => Formate + H+ + 3-4-dihydroxy-2-butanone4-phosphate in the cytosol. 3,4-Dihydroxy-2-butanone 4-phosphate synthase (EC 4.1.99.12), no gene assigned.